Organism: Arabidopsis lyrata
Source: AlyrataCyc enzyme list, placed on PMN pathways by enzyme name (computationally predicted pathway/genome database)

Steps:
1. coenzyme A + a [pyruvate dehydrogenase E2 protein] N6-S-acetyldihydrolipoyl-L-lysine => acetyl-CoA + a [pyruvate dehydrogenase E2 protein] N6-dihydrolipoyl-L-lysine (EC 2.3.1.12)
   enzyme: lipoate acetyltransferase, encoded by AL6G28870, AL3G26110, AL5G32790, AL1G48990, AL5G14500, AL1G62950
   follows step 3
2. a [pyruvate dehydrogenase E2 protein] N6-dihydrolipoyl-L-lysine + NAD+ => a [pyruvate dehydrogenase E2 protein] N6-lipoyl-L-lysine + NADH + H+ (EC 1.8.1.4)
   enzyme: dihydrolipoamide dehydrogenase, encoded by AL7G38960, AL3G29930, AL3G30280
3. pyruvate + a [pyruvate dehydrogenase E2 protein] N6-lipoyl-L-lysine + H+ => a [pyruvate dehydrogenase E2 protein] N6-S-acetyldihydrolipoyl-L-lysine + CO2 (EC 1.2.4.1)
   enzyme: pyruvate:[dihydrolipoyllysine-residue acetyltransferase]-lipoyllysine 2-oxidoreductase, encoded by AL1G44020, AL2G16840, AL2G29330, AL1G11430, AL4G30570, AL2G16850, AL1G38010, AL8G25020

Genes (17): AL6G28870, AL3G26110, AL5G32790, AL1G48990, AL5G14500, AL1G62950, AL7G38960, AL3G29930, AL3G30280, AL1G44020, AL2G16840, AL2G29330, AL1G11430, AL4G30570, AL2G16850, AL1G38010, AL8G25020

This is the pathway pyruvate decarboxylation to acetyl CoA

Identifier: PYRUVDEHYD-PWY
Synonyms: pyruvate dehydrogenase complex; acetyl-CoA biosynthesis I (pyruvate dehydrogenase complex); pyruvic acid decarboxylation to acetyl CoA; pyruvate dehydrogenase system
Pathway class: Acetyl-CoA Biosynthesis; Carboxylic Acid Degradation
Part of: superpathway of acetyl-CoA biosynthesis; superpathway of cytosolic glycolysis (plants), pyruvate dehydrogenase and TCA cycle
Linked pathways: pyruvate -> Glycolysis; acetyl-CoA -> TCA cycle
Evidence in the reference record: experimental

Summary (from the reference record of this pathway):
General Information: 2-Oxo acid dehydrogenase complexes convert 2-oxo acids to the corresponding acyl-CoA derivatives in an irreversible reaction. Five members of this family are known at present, including the pyruvate dehydrogenase complex, the 2-oxoglutarate dehydrogenase complex, the branched-chain α-keto acid dehydrogenase complex, the glycine dehydrogenase complex, and the acetoin dehydrogenase complex. The 2-oxo acid dehydrogenase complexes share a common structure. They consist of three main components, namely a 2-oxo acid dehydrogenase (E1), a dihydrolipoamide acyltransferase (E2), and dihydrolipoamide dehydrogenase (E3). Plants have two forms of pyruvate dehydrogenase complex, one in the plastid and the other in the mitochondrion. The two complexes have distinct physiological roles. The plastid pyruvate dehydrogenase complex provides the main acetyl-CoA source for de novo fatty acid biosynthesis (fatty acid biosynthesis initiation I). The mitochondrial complex provides acetyl-CoA for the TCA cycle II (plants and fungi) cycle and NADH for oxidative phosphorylation. Both complexes are feedback inhibited by acetyl-CoA and NADH. However the two complexes differ in other aspects of enzyme characteristics. The mitochondrial complex but not the plastid one is regulated by phosphorylation. The plastid complex requires higher Mg2+ concentration and more alkaline pH for maximal enzyme activity [PMID 12631264].
